Pyridoxal 5'-phosphate biosynthesis in Aeromicrobium yanjiei

Class: Cofactor biosynthesis. Proteins placed by automatic annotation (unreviewed entries).

Member: pyridoxal 5'-phosphate synthase (glutamine hydrolyzing) (EC 4.3.3.6). Genes: pdxS (GEV26_03950, A0A5Q2MBW1), pdxS (GEV26_10310, A0A5Q2MJ32)
  aldehydo-D-ribose 5-phosphate + D-glyceraldehyde 3-phosphate + L-glutamine = pyridoxal 5'-phosphate + L-glutamate + phosphate + 3 H2O + H(+) [RHEA:31507]
Member: pyridoxal 5'-phosphate synthase (glutamine hydrolyzing) (EC 4.3.3.6); glutaminase (EC 3.5.1.2). Genes: pdxT (GEV26_10305, A0A5Q2MKZ6)
  aldehydo-D-ribose 5-phosphate + D-glyceraldehyde 3-phosphate + L-glutamine = pyridoxal 5'-phosphate + L-glutamate + phosphate + 3 H2O + H(+) [RHEA:31507]
  L-glutamine + H2O = L-glutamate + NH4(+) [RHEA:15889]
